Pathway: Sphingolipid metabolism - Nannocystis punicea
KEGG pathway nann00600
Organism: Nannocystis punicea (Prokaryotes > Bacteria > Myxococcota > Nannocystis)
Genes are placed on KEGG's reference pathway by orthology. The organism may not use every step.
Class: Metabolism > Lipid metabolism

## Reactions
Sphingosine 1-phosphate => Ethanolamine phosphate. Sphingosine 1-phosphate <=> Ethanolamine phosphate + Hexadecenal (R06516, EC 4.1.2.27). Catalysed by sphinganine-1-phosphate aldolase: O0S08_45510.
Sphinganine 1-phosphate => Ethanolamine phosphate. Sphinganine 1-phosphate <=> Ethanolamine phosphate + Hexadecanal (R02464, EC 4.1.2.27). Catalysed by sphinganine-1-phosphate aldolase: O0S08_45510.
